74940 (GEMsforTrophicLevels): Protein assembly
Organism: Oncorhynchus tshawytscha
19 reactions and 20 genes.

1. HMR_5151
   1827 ATP + 13 glycyl-tRNA(gly) + 1828 H2O + 63 L-alanyl-tRNA(ala) + 27 L-arginyl-tRNA(arg) + 17 L-asparaginyl-tRNA(asn) + 36 L-aspartyl-tRNA(asp) + 35 L-cysteinyl-tRNA(cys) + 20 L-glutaminyl-tRNA(gln) + 62 L-glutamyl-tRNA(glu) + 16 L-histidyl-tRNA(his) + 9 L-isoleucyl-tRNA(ile) + 64 L-leucyl-tRNA(leu) + 60 L-lysyl-tRNA(lys) + 7 L-methionyl-tRNA(met) + 35 L-phenylalanyl-tRNA(phe) + 24 L-prolyl-tRNA(pro) + 28 L-seryl-tRNA(ser) + 29 L-threonyl-tRNA(thr) + 2 L-tryptophanyl-tRNA(trp) + 19 L-tyrosyl-tRNA(tyr) + 43 L-valyl-tRNA(val) => 1827 ADP + albumin + 2425 H+ + 1827 Pi + 63 tRNA(ala) + 27 tRNA(arg) + 17 tRNA(asn) + 36 tRNA(asp) + 35 tRNA(cys) + 20 tRNA(gln) + 62 tRNA(glu) + 13 tRNA(gly) + 16 tRNA(his) + 9 tRNA(ile) + 64 tRNA(leu) + 60 tRNA(lys) + 7 tRNA(met) + 35 tRNA(phe) + 24 tRNA(pro) + 28 tRNA(ser) + 29 tRNA(thr) + 2 tRNA(trp) + 19 tRNA(tyr) + 43 tRNA(val)  (cytosol)
   Genes: LOC112241185

2. HMR_5154
   13683 ATP + 207 glycyl-tRNA(gly) + 13684 H2O + 275 L-alanyl-tRNA(ala) + 150 L-arginyl-tRNA(arg) + 247 L-asparaginyl-tRNA(asn) + 233 L-aspartyl-tRNA(asp) + 25 L-cysteinyl-tRNA(cys) + 230 L-glutaminyl-tRNA(gln) + 298 L-glutamyl-tRNA(glu) + 115 L-histidyl-tRNA(his) + 285 L-isoleucyl-tRNA(ile) + 533 L-leucyl-tRNA(leu) + 357 L-lysyl-tRNA(lys) + 79 L-methionyl-tRNA(met) + 224 L-phenylalanyl-tRNA(phe) + 171 L-prolyl-tRNA(pro) + 392 L-seryl-tRNA(ser) + 300 L-threonyl-tRNA(thr) + 37 L-tryptophanyl-tRNA(trp) + 151 L-tyrosyl-tRNA(tyr) + 252 L-valyl-tRNA(val) => 13683 ADP + apoB100 + 18220 H+ + 13683 Pi + 275 tRNA(ala) + 150 tRNA(arg) + 247 tRNA(asn) + 233 tRNA(asp) + 25 tRNA(cys) + 230 tRNA(gln) + 298 tRNA(glu) + 207 tRNA(gly) + 115 tRNA(his) + 285 tRNA(ile) + 533 tRNA(leu) + 357 tRNA(lys) + 79 tRNA(met) + 224 tRNA(phe) + 171 tRNA(pro) + 392 tRNA(ser) + 300 tRNA(thr) + 37 tRNA(trp) + 151 tRNA(tyr) + 252 tRNA(val)  (cytosol)
   Genes: LOC112249930 or LOC112249832 or ENSOTSG00005006476 or ENSOTSG00005030545 or ENSOTSG00005043872

3. HMR_5155
   372 ATP + 6 glycyl-tRNA(gly) + 373 H2O + 11 L-alanyl-tRNA(ala) + 9 L-arginyl-tRNA(arg) + L-asparaginyl-tRNA(asn) + 8 L-aspartyl-tRNA(asp) + 2 L-cysteinyl-tRNA(cys) + 7 L-glutaminyl-tRNA(gln) + 5 L-glutamyl-tRNA(glu) + L-histidyl-tRNA(his) + 4 L-isoleucyl-tRNA(ile) + 20 L-leucyl-tRNA(leu) + 4 L-lysyl-tRNA(lys) + 5 L-methionyl-tRNA(met) + 3 L-phenylalanyl-tRNA(phe) + 9 L-prolyl-tRNA(pro) + 8 L-seryl-tRNA(ser) + 6 L-threonyl-tRNA(thr) + 4 L-tyrosyl-tRNA(tyr) + 11 L-valyl-tRNA(val) => 372 ADP + apo-[ACP] + 496 H+ + 372 Pi + 11 tRNA(ala) + 9 tRNA(arg) + tRNA(asn) + 8 tRNA(asp) + 2 tRNA(cys) + 7 tRNA(gln) + 5 tRNA(glu) + 6 tRNA(gly) + tRNA(his) + 4 tRNA(ile) + 20 tRNA(leu) + 4 tRNA(lys) + 5 tRNA(met) + 3 tRNA(phe) + 9 tRNA(pro) + 8 tRNA(ser) + 6 tRNA(thr) + 4 tRNA(tyr) + 11 tRNA(val)  (cytosol)

4. HMR_5156
   261 ATP + 3 glycyl-tRNA(gly) + 262 H2O + 3 L-alanyl-tRNA(ala) + L-arginyl-tRNA(arg) + L-asparaginyl-tRNA(asn) + 13 L-aspartyl-tRNA(asp) + L-cysteinyl-tRNA(cys) + 3 L-glutaminyl-tRNA(gln) + 9 L-glutamyl-tRNA(glu) + L-histidyl-tRNA(his) + 8 L-isoleucyl-tRNA(ile) + 10 L-leucyl-tRNA(leu) + 7 L-lysyl-tRNA(lys) + 5 L-methionyl-tRNA(met) + 3 L-phenylalanyl-tRNA(phe) + 5 L-prolyl-tRNA(pro) + 3 L-seryl-tRNA(ser) + L-threonyl-tRNA(thr) + 4 L-tyrosyl-tRNA(tyr) + 6 L-valyl-tRNA(val) => 261 ADP + 334 H+ + mitoApo-[ACP] + 261 Pi + 3 tRNA(ala) + tRNA(arg) + tRNA(asn) + 13 tRNA(asp) + tRNA(cys) + 3 tRNA(gln) + 9 tRNA(glu) + 3 tRNA(gly) + tRNA(his) + 8 tRNA(ile) + 10 tRNA(leu) + 7 tRNA(lys) + 5 tRNA(met) + 3 tRNA(phe) + 5 tRNA(pro) + 3 tRNA(ser) + tRNA(thr) + 4 tRNA(tyr) + 6 tRNA(val)  (cytosol)

5. HMR_5160
   8022 ATP + 262 glycyl-tRNA(gly) + 8023 H2O + 134 L-alanyl-tRNA(ala) + 134 L-arginyl-tRNA(arg) + 138 L-asparaginyl-tRNA(asn) + 176 L-aspartyl-tRNA(asp) + 48 L-cysteinyl-tRNA(cys) + 110 L-glutaminyl-tRNA(gln) + 186 L-glutamyl-tRNA(glu) + 62 L-histidyl-tRNA(his) + 104 L-isoleucyl-tRNA(ile) + 166 L-leucyl-tRNA(leu) + 154 L-lysyl-tRNA(lys) + 48 L-methionyl-tRNA(met) + 98 L-phenylalanyl-tRNA(phe) + 114 L-prolyl-tRNA(pro) + 278 L-seryl-tRNA(ser) + 182 L-threonyl-tRNA(thr) + 60 L-tryptophanyl-tRNA(trp) + 98 L-tyrosyl-tRNA(tyr) + 122 L-valyl-tRNA(val) => 8022 ADP + fibrinogen + 10622 H+ + 8022 Pi + 134 tRNA(ala) + 134 tRNA(arg) + 138 tRNA(asn) + 176 tRNA(asp) + 48 tRNA(cys) + 110 tRNA(gln) + 186 tRNA(glu) + 262 tRNA(gly) + 62 tRNA(his) + 104 tRNA(ile) + 166 tRNA(leu) + 154 tRNA(lys) + 48 tRNA(met) + 98 tRNA(phe) + 114 tRNA(pro) + 278 tRNA(ser) + 182 tRNA(thr) + 60 tRNA(trp) + 98 tRNA(tyr) + 122 tRNA(val)  (cytosol)
   Genes: ENSOTSG00005016949

6. HMR_5161
   1218 ATP + 31 glycyl-tRNA(gly) + 1219 H2O + 30 L-alanyl-tRNA(ala) + 9 L-arginyl-tRNA(arg) + 21 L-asparaginyl-tRNA(asn) + 25 L-aspartyl-tRNA(asp) + 12 L-cysteinyl-tRNA(cys) + 17 L-glutaminyl-tRNA(gln) + 25 L-glutamyl-tRNA(glu) + 13 L-histidyl-tRNA(his) + 18 L-isoleucyl-tRNA(ile) + 31 L-leucyl-tRNA(leu) + 35 L-lysyl-tRNA(lys) + 5 L-methionyl-tRNA(met) + 8 L-phenylalanyl-tRNA(phe) + 21 L-prolyl-tRNA(pro) + 18 L-seryl-tRNA(ser) + 22 L-threonyl-tRNA(thr) + 8 L-tryptophanyl-tRNA(trp) + 21 L-tyrosyl-tRNA(tyr) + 36 L-valyl-tRNA(val) => 1218 ADP + 1618 H+ + haptoglobin + 1218 Pi + 30 tRNA(ala) + 9 tRNA(arg) + 21 tRNA(asn) + 25 tRNA(asp) + 12 tRNA(cys) + 17 tRNA(gln) + 25 tRNA(glu) + 31 tRNA(gly) + 13 tRNA(his) + 18 tRNA(ile) + 31 tRNA(leu) + 35 tRNA(lys) + 5 tRNA(met) + 8 tRNA(phe) + 21 tRNA(pro) + 18 tRNA(ser) + 22 tRNA(thr) + 8 tRNA(trp) + 21 tRNA(tyr) + 36 tRNA(val)  (cytosol)

7. HMR_5162
   2430 ATP + 62 glycyl-tRNA(gly) + 2431 H2O + 37 L-alanyl-tRNA(ala) + 42 L-arginyl-tRNA(arg) + 40 L-asparaginyl-tRNA(asn) + 36 L-aspartyl-tRNA(asp) + 48 L-cysteinyl-tRNA(cys) + 31 L-glutaminyl-tRNA(gln) + 56 L-glutamyl-tRNA(glu) + 24 L-histidyl-tRNA(his) + 22 L-isoleucyl-tRNA(ile) + 48 L-leucyl-tRNA(leu) + 49 L-lysyl-tRNA(lys) + 11 L-methionyl-tRNA(met) + 21 L-phenylalanyl-tRNA(phe) + 69 L-prolyl-tRNA(pro) + 56 L-seryl-tRNA(ser) + 61 L-threonyl-tRNA(thr) + 19 L-tryptophanyl-tRNA(trp) + 30 L-tyrosyl-tRNA(tyr) + 48 L-valyl-tRNA(val) => 2430 ADP + 3239 H+ + 2430 Pi + plasminogen + 37 tRNA(ala) + 42 tRNA(arg) + 40 tRNA(asn) + 36 tRNA(asp) + 48 tRNA(cys) + 31 tRNA(gln) + 56 tRNA(glu) + 62 tRNA(gly) + 24 tRNA(his) + 22 tRNA(ile) + 48 tRNA(leu) + 49 tRNA(lys) + 11 tRNA(met) + 21 tRNA(phe) + 69 tRNA(pro) + 56 tRNA(ser) + 61 tRNA(thr) + 19 tRNA(trp) + 30 tRNA(tyr) + 48 tRNA(val)  (cytosol)
   Genes: LOC112250159 or plg

8. HMR_5164
   2094 ATP + 52 glycyl-tRNA(gly) + 2095 H2O + 61 L-alanyl-tRNA(ala) + 27 L-arginyl-tRNA(arg) + 34 L-asparaginyl-tRNA(asn) + 45 L-aspartyl-tRNA(asp) + 40 L-cysteinyl-tRNA(cys) + 17 L-glutaminyl-tRNA(gln) + 42 L-glutamyl-tRNA(glu) + 19 L-histidyl-tRNA(his) + 15 L-isoleucyl-tRNA(ile) + 65 L-leucyl-tRNA(leu) + 58 L-lysyl-tRNA(lys) + 10 L-methionyl-tRNA(met) + 28 L-phenylalanyl-tRNA(phe) + 32 L-prolyl-tRNA(pro) + 41 L-seryl-tRNA(ser) + 30 L-threonyl-tRNA(thr) + 8 L-tryptophanyl-tRNA(trp) + 26 L-tyrosyl-tRNA(tyr) + 48 L-valyl-tRNA(val) => [apotransferin] + 2094 ADP + 2790 H+ + 2094 Pi + 61 tRNA(ala) + 27 tRNA(arg) + 34 tRNA(asn) + 45 tRNA(asp) + 40 tRNA(cys) + 17 tRNA(gln) + 42 tRNA(glu) + 52 tRNA(gly) + 19 tRNA(his) + 15 tRNA(ile) + 65 tRNA(leu) + 58 tRNA(lys) + 10 tRNA(met) + 28 tRNA(phe) + 32 tRNA(pro) + 41 tRNA(ser) + 30 tRNA(thr) + 8 tRNA(trp) + 26 tRNA(tyr) + 48 tRNA(val)  (cytosol)
   Genes: ENSOTSG00005011642 or tfr1b or ENSOTSG00005040477 or LOC112227235

9. HMR_5165
   951 ATP + 18 glycyl-tRNA(gly) + 952 H2O + 39 L-alanyl-tRNA(ala) + 34 L-arginyl-tRNA(arg) + L-asparaginyl-tRNA(asn) + 11 L-aspartyl-tRNA(asp) + 2 L-cysteinyl-tRNA(cys) + 32 L-glutaminyl-tRNA(gln) + 40 L-glutamyl-tRNA(glu) + 2 L-histidyl-tRNA(his) + 2 L-isoleucyl-tRNA(ile) + 41 L-leucyl-tRNA(leu) + 13 L-lysyl-tRNA(lys) + 8 L-methionyl-tRNA(met) + 4 L-phenylalanyl-tRNA(phe) + 8 L-prolyl-tRNA(pro) + 14 L-seryl-tRNA(ser) + 12 L-threonyl-tRNA(thr) + 8 L-tryptophanyl-tRNA(trp) + 4 L-tyrosyl-tRNA(tyr) + 24 L-valyl-tRNA(val) => 951 ADP + apoE + 1264 H+ + 951 Pi + 39 tRNA(ala) + 34 tRNA(arg) + tRNA(asn) + 11 tRNA(asp) + 2 tRNA(cys) + 32 tRNA(gln) + 40 tRNA(glu) + 18 tRNA(gly) + 2 tRNA(his) + 2 tRNA(ile) + 41 tRNA(leu) + 13 tRNA(lys) + 8 tRNA(met) + 4 tRNA(phe) + 8 tRNA(pro) + 14 tRNA(ser) + 12 tRNA(thr) + 8 tRNA(trp) + 4 tRNA(tyr) + 24 tRNA(val)  (cytosol)
   Genes: LOC112230018 or apoeb or ENSOTSG00005025821

10. HMR_5166, EC 3.4.24.19
   801 ATP + 11 glycyl-tRNA(gly) + 802 H2O + 23 L-alanyl-tRNA(ala) + 17 L-arginyl-tRNA(arg) + 5 L-asparaginyl-tRNA(asn) + 16 L-aspartyl-tRNA(asp) + 19 L-glutaminyl-tRNA(gln) + 30 L-glutamyl-tRNA(glu) + 6 L-histidyl-tRNA(his) + 41 L-leucyl-tRNA(leu) + 22 L-lysyl-tRNA(lys) + 4 L-methionyl-tRNA(met) + 8 L-phenylalanyl-tRNA(phe) + 10 L-prolyl-tRNA(pro) + 16 L-seryl-tRNA(ser) + 12 L-threonyl-tRNA(thr) + 5 L-tryptophanyl-tRNA(trp) + 7 L-tyrosyl-tRNA(tyr) + 15 L-valyl-tRNA(val) => 801 ADP + apoA1 + 1061 H+ + 801 Pi + 23 tRNA(ala) + 17 tRNA(arg) + 5 tRNA(asn) + 16 tRNA(asp) + 19 tRNA(gln) + 30 tRNA(glu) + 11 tRNA(gly) + 6 tRNA(his) + 41 tRNA(leu) + 22 tRNA(lys) + 4 tRNA(met) + 8 tRNA(phe) + 10 tRNA(pro) + 16 tRNA(ser) + 12 tRNA(thr) + 5 tRNA(trp) + 7 tRNA(tyr) + 15 tRNA(val)  (cytosol)
   Genes: LOC112248466 or ENSOTSG00005028444 or bmp1a or LOC112257596

11. HMR_5167
   315 ATP + 5 glycyl-tRNA(gly) + 316 H2O + 8 L-alanyl-tRNA(ala) + 3 L-asparaginyl-tRNA(asn) + 7 L-aspartyl-tRNA(asp) + 5 L-cysteinyl-tRNA(cys) + 5 L-glutaminyl-tRNA(gln) + 10 L-glutamyl-tRNA(glu) + L-histidyl-tRNA(his) + 4 L-isoleucyl-tRNA(ile) + 6 L-leucyl-tRNA(leu) + 12 L-lysyl-tRNA(lys) + 3 L-methionyl-tRNA(met) + 9 L-phenylalanyl-tRNA(phe) + 3 L-prolyl-tRNA(pro) + 7 L-seryl-tRNA(ser) + 4 L-threonyl-tRNA(thr) + L-tryptophanyl-tRNA(trp) + L-tyrosyl-tRNA(tyr) + 11 L-valyl-tRNA(val) => 315 ADP + 415 H+ + 315 Pi + thioredoxin + 8 tRNA(ala) + 3 tRNA(asn) + 7 tRNA(asp) + 5 tRNA(cys) + 5 tRNA(gln) + 10 tRNA(glu) + 5 tRNA(gly) + tRNA(his) + 4 tRNA(ile) + 6 tRNA(leu) + 12 tRNA(lys) + 3 tRNA(met) + 9 tRNA(phe) + 3 tRNA(pro) + 7 tRNA(ser) + 4 tRNA(thr) + tRNA(trp) + tRNA(tyr) + 11 tRNA(val)  (cytosol)
   Evidence: PMID 14702039, 15164053, 16097034, 1874447, 1998498, 2176490, 2785919, 3170595

12. HMR_5168
   498 ATP + 10 glycyl-tRNA(gly) + 499 H2O + 11 L-alanyl-tRNA(ala) + 9 L-arginyl-tRNA(arg) + 4 L-asparaginyl-tRNA(asn) + 12 L-aspartyl-tRNA(asp) + 3 L-cysteinyl-tRNA(cys) + 10 L-glutaminyl-tRNA(gln) + 6 L-glutamyl-tRNA(glu) + 3 L-histidyl-tRNA(his) + 9 L-isoleucyl-tRNA(ile) + 15 L-leucyl-tRNA(leu) + 11 L-lysyl-tRNA(lys) + 4 L-methionyl-tRNA(met) + 6 L-phenylalanyl-tRNA(phe) + 12 L-prolyl-tRNA(pro) + 8 L-seryl-tRNA(ser) + 12 L-threonyl-tRNA(thr) + 2 L-tryptophanyl-tRNA(trp) + 2 L-tyrosyl-tRNA(tyr) + 17 L-valyl-tRNA(val) => 498 ADP + 666 H+ + mitothioredoxin + 498 Pi + 11 tRNA(ala) + 9 tRNA(arg) + 4 tRNA(asn) + 12 tRNA(asp) + 3 tRNA(cys) + 10 tRNA(gln) + 6 tRNA(glu) + 10 tRNA(gly) + 3 tRNA(his) + 9 tRNA(ile) + 15 tRNA(leu) + 11 tRNA(lys) + 4 tRNA(met) + 6 tRNA(phe) + 12 tRNA(pro) + 8 tRNA(ser) + 12 tRNA(thr) + 2 tRNA(trp) + 2 tRNA(tyr) + 17 tRNA(val)  (cytosol)
   Evidence: PMID 10591208, 12032145, 12080052, 15461802, 15489334, 16195549

13. HMR_5169
   855 ATP + 21 glycyl-tRNA(gly) + 856 H2O + 21 L-alanyl-tRNA(ala) + 20 L-arginyl-tRNA(arg) + 11 L-asparaginyl-tRNA(asn) + 10 L-aspartyl-tRNA(asp) + 5 L-cysteinyl-tRNA(cys) + 17 L-glutaminyl-tRNA(gln) + 22 L-glutamyl-tRNA(glu) + 6 L-histidyl-tRNA(his) + 10 L-isoleucyl-tRNA(ile) + 31 L-leucyl-tRNA(leu) + 19 L-lysyl-tRNA(lys) + 12 L-methionyl-tRNA(met) + 6 L-phenylalanyl-tRNA(phe) + 12 L-prolyl-tRNA(pro) + 20 L-seryl-tRNA(ser) + 12 L-threonyl-tRNA(thr) + 5 L-tryptophanyl-tRNA(trp) + 4 L-tyrosyl-tRNA(tyr) + 21 L-valyl-tRNA(val) => 855 ADP + 1147 H+ + 855 Pi + STAR + 21 tRNA(ala) + 20 tRNA(arg) + 11 tRNA(asn) + 10 tRNA(asp) + 5 tRNA(cys) + 17 tRNA(gln) + 22 tRNA(glu) + 21 tRNA(gly) + 6 tRNA(his) + 10 tRNA(ile) + 31 tRNA(leu) + 19 tRNA(lys) + 12 tRNA(met) + 6 tRNA(phe) + 12 tRNA(pro) + 20 tRNA(ser) + 12 tRNA(thr) + 5 tRNA(trp) + 4 tRNA(tyr) + 21 tRNA(val)  (cytosol)

14. HMR_5170
   579 ATP + 13 glycyl-tRNA(gly) + 580 H2O + 10 L-alanyl-tRNA(ala) + 4 L-arginyl-tRNA(arg) + 3 L-asparaginyl-tRNA(asn) + 9 L-aspartyl-tRNA(asp) + 8 L-cysteinyl-tRNA(cys) + 4 L-glutaminyl-tRNA(gln) + 11 L-glutamyl-tRNA(glu) + 3 L-histidyl-tRNA(his) + 12 L-isoleucyl-tRNA(ile) + 28 L-leucyl-tRNA(leu) + 11 L-lysyl-tRNA(lys) + 4 L-methionyl-tRNA(met) + 5 L-phenylalanyl-tRNA(phe) + 19 L-prolyl-tRNA(pro) + 20 L-seryl-tRNA(ser) + 10 L-threonyl-tRNA(thr) + 3 L-tryptophanyl-tRNA(trp) + 4 L-tyrosyl-tRNA(tyr) + 12 L-valyl-tRNA(val) => 579 ADP + GM2A + 767 H+ + 579 Pi + 10 tRNA(ala) + 4 tRNA(arg) + 3 tRNA(asn) + 9 tRNA(asp) + 8 tRNA(cys) + 4 tRNA(gln) + 11 tRNA(glu) + 13 tRNA(gly) + 3 tRNA(his) + 12 tRNA(ile) + 28 tRNA(leu) + 11 tRNA(lys) + 4 tRNA(met) + 5 tRNA(phe) + 19 tRNA(pro) + 20 tRNA(ser) + 10 tRNA(thr) + 3 tRNA(trp) + 4 tRNA(tyr) + 12 tRNA(val)  (cytosol)

15. HMR_5171
   975 ATP + 28 glycyl-tRNA(gly) + 976 H2O + 38 L-alanyl-tRNA(ala) + 23 L-arginyl-tRNA(arg) + 5 L-asparaginyl-tRNA(asn) + 14 L-aspartyl-tRNA(asp) + 6 L-cysteinyl-tRNA(cys) + 7 L-glutaminyl-tRNA(gln) + 15 L-glutamyl-tRNA(glu) + 10 L-histidyl-tRNA(his) + 6 L-isoleucyl-tRNA(ile) + 37 L-leucyl-tRNA(leu) + 14 L-lysyl-tRNA(lys) + 14 L-methionyl-tRNA(met) + 10 L-phenylalanyl-tRNA(phe) + 26 L-prolyl-tRNA(pro) + 25 L-seryl-tRNA(ser) + 10 L-threonyl-tRNA(thr) + 3 L-tryptophanyl-tRNA(trp) + 14 L-tyrosyl-tRNA(tyr) + 20 L-valyl-tRNA(val) => 975 ADP + apocytochrome-C + 1308 H+ + 975 Pi + 38 tRNA(ala) + 23 tRNA(arg) + 5 tRNA(asn) + 14 tRNA(asp) + 6 tRNA(cys) + 7 tRNA(gln) + 15 tRNA(glu) + 28 tRNA(gly) + 10 tRNA(his) + 6 tRNA(ile) + 37 tRNA(leu) + 14 tRNA(lys) + 14 tRNA(met) + 10 tRNA(phe) + 26 tRNA(pro) + 25 tRNA(ser) + 10 tRNA(thr) + 3 tRNA(trp) + 14 tRNA(tyr) + 20 tRNA(val)  (cytosol)

16. HMR_5172
   1050 ATP + 18 glycyl-tRNA(gly) + 1051 H2O + 22 L-alanyl-tRNA(ala) + 12 L-arginyl-tRNA(arg) + 12 L-asparaginyl-tRNA(asn) + 26 L-aspartyl-tRNA(asp) + 6 L-cysteinyl-tRNA(cys) + 14 L-glutaminyl-tRNA(gln) + 15 L-glutamyl-tRNA(glu) + 9 L-histidyl-tRNA(his) + 12 L-isoleucyl-tRNA(ile) + 39 L-leucyl-tRNA(leu) + 18 L-lysyl-tRNA(lys) + 8 L-methionyl-tRNA(met) + 20 L-phenylalanyl-tRNA(phe) + 15 L-prolyl-tRNA(pro) + 31 L-seryl-tRNA(ser) + 25 L-threonyl-tRNA(thr) + 7 L-tryptophanyl-tRNA(trp) + 13 L-tyrosyl-tRNA(tyr) + 28 L-valyl-tRNA(val) => 1050 ADP + glycogenin + 1389 H+ + 1050 Pi + 22 tRNA(ala) + 12 tRNA(arg) + 12 tRNA(asn) + 26 tRNA(asp) + 6 tRNA(cys) + 14 tRNA(gln) + 15 tRNA(glu) + 18 tRNA(gly) + 9 tRNA(his) + 12 tRNA(ile) + 39 tRNA(leu) + 18 tRNA(lys) + 8 tRNA(met) + 20 tRNA(phe) + 15 tRNA(pro) + 31 tRNA(ser) + 25 tRNA(thr) + 7 tRNA(trp) + 13 tRNA(tyr) + 28 tRNA(val)  (cytosol)
   Evidence: PMID 10395894, 10721716, 15489334, 8602861, 8661012

17. HMR_5173
   1404 ATP + 28 glycyl-tRNA(gly) + 1405 H2O + 31 L-alanyl-tRNA(ala) + 19 L-arginyl-tRNA(arg) + 19 L-asparaginyl-tRNA(asn) + 27 L-aspartyl-tRNA(asp) + 19 L-cysteinyl-tRNA(cys) + 16 L-glutaminyl-tRNA(gln) + 34 L-glutamyl-tRNA(glu) + 13 L-histidyl-tRNA(his) + 29 L-isoleucyl-tRNA(ile) + 47 L-leucyl-tRNA(leu) + 33 L-lysyl-tRNA(lys) + 15 L-methionyl-tRNA(met) + 22 L-phenylalanyl-tRNA(phe) + 20 L-prolyl-tRNA(pro) + 37 L-seryl-tRNA(ser) + 18 L-threonyl-tRNA(thr) + 14 L-tyrosyl-tRNA(tyr) + 27 L-valyl-tRNA(val) => 1404 ADP + 1863 H+ + 1404 Pi + PPARA + 31 tRNA(ala) + 19 tRNA(arg) + 19 tRNA(asn) + 27 tRNA(asp) + 19 tRNA(cys) + 16 tRNA(gln) + 34 tRNA(glu) + 28 tRNA(gly) + 13 tRNA(his) + 29 tRNA(ile) + 47 tRNA(leu) + 33 tRNA(lys) + 15 tRNA(met) + 22 tRNA(phe) + 20 tRNA(pro) + 37 tRNA(ser) + 18 tRNA(thr) + 14 tRNA(tyr) + 27 tRNA(val)  (cytosol)

18. HMR_5174
   1425 ATP + 32 glycyl-tRNA(gly) + 1426 H2O + 34 L-alanyl-tRNA(ala) + 22 L-arginyl-tRNA(arg) + 20 L-asparaginyl-tRNA(asn) + 22 L-aspartyl-tRNA(asp) + 10 L-cysteinyl-tRNA(cys) + 13 L-glutaminyl-tRNA(gln) + 31 L-glutamyl-tRNA(glu) + 16 L-histidyl-tRNA(his) + 25 L-isoleucyl-tRNA(ile) + 38 L-leucyl-tRNA(leu) + 35 L-lysyl-tRNA(lys) + 7 L-methionyl-tRNA(met) + 21 L-phenylalanyl-tRNA(phe) + 20 L-prolyl-tRNA(pro) + 43 L-seryl-tRNA(ser) + 25 L-threonyl-tRNA(thr) + 9 L-tryptophanyl-tRNA(trp) + 17 L-tyrosyl-tRNA(tyr) + 35 L-valyl-tRNA(val) => 1425 ADP + 1904 H+ + LPL + 1425 Pi + 34 tRNA(ala) + 22 tRNA(arg) + 20 tRNA(asn) + 22 tRNA(asp) + 10 tRNA(cys) + 13 tRNA(gln) + 31 tRNA(glu) + 32 tRNA(gly) + 16 tRNA(his) + 25 tRNA(ile) + 38 tRNA(leu) + 35 tRNA(lys) + 7 tRNA(met) + 21 tRNA(phe) + 20 tRNA(pro) + 43 tRNA(ser) + 25 tRNA(thr) + 9 tRNA(trp) + 17 tRNA(tyr) + 35 tRNA(val)  (cytosol)

19. PROTEIN BS
   0.6 alanine + 0.377 arginine + 0.2881 asparagine + 0.359 aspartate + 0.145 cysteine + 0.386 glutamate + 0.322 glutamine + 0.538 glycine + 0.143 histidine + 0.324 isoleucine + 0.564 leucine + 0.57 lysine + 0.138 methionine + 0.219 phenylalanine + 0.313 proline + 0.43 serine + 0.386 threonine + 0.044 tryptophan + 0.182 tyrosine + 0.416 valine => [protein]  (cytosol)

Genes: LOC112241185, LOC112249930, LOC112249832, ENSOTSG00005006476, ENSOTSG00005030545, ENSOTSG00005043872, ENSOTSG00005016949, LOC112250159, plg, ENSOTSG00005011642, tfr1b, ENSOTSG00005040477, LOC112227235, LOC112230018, apoeb, ENSOTSG00005025821, LOC112248466, ENSOTSG00005028444, bmp1a, LOC112257596